Phenylacetate degradation in Eubacterium uniforme

Class: Aromatic compound metabolism. Proteins placed by automatic annotation (unreviewed entries).

Member: phenylacetate--CoA ligase (EC 6.2.1.30). Genes: SAMN02745111_00081 (A0A1T4V5K6)
  2-phenylacetate + ATP + CoA = phenylacetyl-CoA + AMP + diphosphate [RHEA:20956]
